Alpha-ribazole biosynthesis in Aeromicrobium yanjiei

Class: Nucleoside biosynthesis. Proteins placed by automatic annotation (unreviewed entries).

Sub-pathway: alpha-ribazole from 5,6-dimethylbenzimidazole
Step 1 of 2: nicotinate-nucleotide--dimethylbenzimidazole phosphoribosyltransferase (EC 2.4.2.21). Genes: cobT (GEV26_16260, A0A5Q2MPH9)
  5,6-dimethylbenzimidazole + nicotinate beta-D-ribonucleotide = alpha-ribazole 5'-phosphate + nicotinate + H(+) [RHEA:11196]
